Pathway: Purine metabolism - Candidatus Nitronauta litoralis
KEGG pathway nli00230
Organism: Candidatus Nitronauta litoralis (Prokaryotes > Bacteria > Nitrospinota > Nitronauta)
Genes are placed on KEGG's reference pathway by orthology. The organism may not use every step.
Only part of this genome's gene assignments is listed here.
Class: Metabolism > Nucleotide metabolism

## De novo purine biosynthesis, PRPP + glutamine => IMP (module M00048, complete in this genome)
1) 5-Phospho-alpha-D-ribose 1-diphosphate + L-Glutamine => 5-Phosphoribosylamine. 5-Phosphoribosylamine + Diphosphate + L-Glutamate <=> L-Glutamine + 5-Phospho-alpha-D-ribose 1-diphosphate + H2O (R01072, EC 2.4.2.14). Catalysed by amidophosphoribosyltransferase: G3M70_08040.
2) 5-Phosphoribosylamine => 5'-Phosphoribosylglycinamide. ATP + 5-Phosphoribosylamine + Glycine <=> ADP + Orthophosphate + 5'-Phosphoribosylglycinamide (R04144, EC 6.3.4.13). Catalysed by phosphoribosylamine---glycine ligase: purD (G3M70_06595).
3) 5'-Phosphoribosylglycinamide => 5'-Phosphoribosyl-N-formylglycinamide. 10-Formyltetrahydrofolate + 5'-Phosphoribosylglycinamide <=> Tetrahydrofolate + 5'-Phosphoribosyl-N-formylglycinamide (R04325, EC 2.1.2.2). Catalysed by phosphoribosylglycinamide formyltransferase 1: G3M70_09925, G3M70_12655.
4) 5'-Phosphoribosyl-N-formylglycinamide => 2-(Formamido)-N1-(5'-phosphoribosyl)acetamidine. ATP + 5'-Phosphoribosyl-N-formylglycinamide + L-Glutamine + H2O <=> ADP + Orthophosphate + 2-(Formamido)-N1-(5'-phosphoribosyl)acetamidine + L-Glutamate (R04463, EC 6.3.5.3). Catalysed by phosphoribosylformylglycinamidine synthase subunit PurS: purS (G3M70_08025); phosphoribosylformylglycinamidine synthase subunit PurQ / glutaminase: purQ (G3M70_08030); phosphoribosylformylglycinamidine synthase subunit PurL: purL (G3M70_08035).
5) 2-(Formamido)-N1-(5'-phosphoribosyl)acetamidine => Aminoimidazole ribotide. ATP + 2-(Formamido)-N1-(5'-phosphoribosyl)acetamidine <=> ADP + Orthophosphate + Aminoimidazole ribotide (R04208, EC 6.3.3.1). Catalysed by phosphoribosylformylglycinamidine cyclo-ligase: purM (G3M70_09045).
6) Aminoimidazole ribotide => 5-Carboxyamino-1-(5-phospho-D-ribosyl)imidazole. ATP + Aminoimidazole ribotide + HCO3- <=> ADP + Orthophosphate + 5-Carboxyamino-1-(5-phospho-D-ribosyl)imidazole (R07404, EC 6.3.4.18). Catalysed by 5-(carboxyamino)imidazole ribonucleotide synthase: G3M70_09260.
7) 5-Carboxyamino-1-(5-phospho-D-ribosyl)imidazole <=> 1-(5-Phospho-D-ribosyl)-5-amino-4-imidazolecarboxylate (R07405, EC 5.4.99.18). Catalysed by 5-(carboxyamino)imidazole ribonucleotide mutase: purE (G3M70_09255).
8) 1-(5-Phospho-D-ribosyl)-5-amino-4-imidazolecarboxylate <=> 1-(5'-Phosphoribosyl)-5-amino-4-(N-succinocarboxamide)-imidazole. ATP + 1-(5-Phospho-D-ribosyl)-5-amino-4-imidazolecarboxylate + L-Aspartate <=> ADP + Orthophosphate + 1-(5'-Phosphoribosyl)-5-amino-4-(N-succinocarboxamide)-imidazole (R04591, EC 6.3.2.6). Catalysed by phosphoribosylaminoimidazole-succinocarboxamide synthase: G3M70_07820.
9) 1-(5'-Phosphoribosyl)-5-amino-4-(N-succinocarboxamide)-imidazole <=> 1-(5'-Phosphoribosyl)-5-amino-4-imidazolecarboxamide. 1-(5'-Phosphoribosyl)-5-amino-4-(N-succinocarboxamide)-imidazole <=> Fumarate + 1-(5'-Phosphoribosyl)-5-amino-4-imidazolecarboxamide (R04559, EC 4.3.2.2). Catalysed by adenylosuccinate lyase: G3M70_07815.
10) 1-(5'-Phosphoribosyl)-5-amino-4-imidazolecarboxamide => 1-(5'-Phosphoribosyl)-5-formamido-4-imidazolecarboxamide. 10-Formyltetrahydrofolate + 1-(5'-Phosphoribosyl)-5-amino-4-imidazolecarboxamide <=> Tetrahydrofolate + 1-(5'-Phosphoribosyl)-5-formamido-4-imidazolecarboxamide (R04560, EC 2.1.2.3). Catalysed by phosphoribosylaminoimidazolecarboxamide formyltransferase / IMP cyclohydrolase: purH (G3M70_07955).
11) 1-(5'-Phosphoribosyl)-5-formamido-4-imidazolecarboxamide <=> IMP. IMP + H2O <=> 1-(5'-Phosphoribosyl)-5-formamido-4-imidazolecarboxamide (R01127, EC 3.5.4.10). Catalysed by phosphoribosylaminoimidazolecarboxamide formyltransferase / IMP cyclohydrolase: purH.

## Guanine ribonucleotide biosynthesis, IMP => GDP,GTP (module M00050, complete in this genome)
1) IMP => Xanthosine 5'-phosphate. IMP + NAD+ + H2O <=> Xanthosine 5'-phosphate + NADH + H+ (R01130, EC 1.1.1.205). Catalysed by IMP dehydrogenase: guaB (G3M70_10225).
2) Xanthosine 5'-phosphate => GMP. ATP + Xanthosine 5'-phosphate + Ammonia <=> AMP + Diphosphate + GMP (R01230, EC 6.3.5.2). Catalysed by GMP synthase (glutamine-hydrolysing): guaA (G3M70_10230). Alternatively: ATP + Xanthosine 5'-phosphate + L-Glutamine + H2O <=> AMP + Diphosphate + GMP + L-Glutamate (R01231, EC 6.3.5.2). Catalysed by GMP synthase (glutamine-hydrolysing): guaA.
3) GMP <=> GDP. ATP + GMP <=> ADP + GDP (R00332, EC 2.7.4.8). Catalysed by guanylate kinase: gmk (G3M70_15075).
4) GDP <=> GTP. ATP + GDP <=> ADP + GTP (R00330, EC 2.7.4.6). Catalysed by nucleoside-diphosphate kinase: ndk (G3M70_13150).

## Adenine ribonucleotide biosynthesis, IMP => ADP,ATP (module M00049, complete in this genome)
1) IMP => N6-(1,2-Dicarboxyethyl)-AMP. GTP + IMP + L-Aspartate <=> GDP + Orthophosphate + N6-(1,2-Dicarboxyethyl)-AMP (R01135, EC 6.3.4.4). Catalysed by adenylosuccinate synthase: G3M70_01085.
2) N6-(1,2-Dicarboxyethyl)-AMP => AMP. N6-(1,2-Dicarboxyethyl)-AMP <=> Fumarate + AMP (R01083, EC 4.3.2.2). Catalysed by adenylosuccinate lyase: G3M70_07815.
3) AMP <=> ADP. ATP + AMP <=> 2 ADP (R00127, EC 2.7.4.3). Catalysed by adenylate kinase: G3M70_07690.
4) ADP <=> ATP. ATP + NDP <=> ADP + Nucleoside triphosphate (R00331, EC 2.7.4.6). Catalysed by nucleoside-diphosphate kinase: ndk.

## Deoxyribonucleotide biosynthesis, ADP/GDP/CDP/UDP => dATP/dGTP/dCTP/dUTP (module M00053, partly present)
1) ADP => dADP. dADP + Thioredoxin disulfide + H2O <=> Thioredoxin + ADP (R02017, EC 1.17.4.1). Catalysed by ribonucleoside-diphosphate reductase alpha chain: G3M70_10370.
2) dADP <=> dATP. ATP + dADP <=> ADP + dATP (R01137, EC 2.7.4.6). Catalysed by nucleoside-diphosphate kinase: ndk.
3) New starting compound: GDP => dGDP. dGDP + Thioredoxin disulfide + H2O <=> GDP + Thioredoxin (R02019, EC 1.17.4.1). Catalysed by ribonucleoside-diphosphate reductase alpha chain: G3M70_10370.
4) dGDP <=> dGTP. ATP + dGDP <=> ADP + dGTP (R01857, EC 2.7.4.6). Catalysed by nucleoside-diphosphate kinase: ndk.
5) New starting compound: CDP => dCDP. dCDP + Thioredoxin disulfide + H2O <=> Thioredoxin + CDP (R02024, EC 1.17.4.1). Catalysed by ribonucleoside-diphosphate reductase alpha chain: G3M70_10370.
6) dCDP => dCTP. ATP + dCDP <=> ADP + dCTP (R02326, EC 2.7.4.6). Catalysed by nucleoside-diphosphate kinase: ndk.
7) New starting compound: UDP => dUDP. dUDP + Thioredoxin disulfide + H2O <=> Thioredoxin + UDP (R02018, EC 1.17.4.1). Catalysed by ribonucleoside-diphosphate reductase alpha chain: G3M70_10370.
8) dUDP => dUTP. ATP + dUDP <=> ADP + dUTP (R02331, EC 2.7.4.6). Catalysed by nucleoside-diphosphate kinase: ndk.

## Adenine ribonucleotide degradation, AMP => Urate (module M00958, partly present)
1) AMP => IMP. Reaction R00181.
2) IMP => Inosine. IMP + H2O <=> Inosine + Orthophosphate (R01126, EC 3.1.3.5). Catalysed by 5'/3'-nucleotidase: surE (G3M70_12580).
3) From the substrate of step 1: AMP => Adenosine. AMP + H2O <=> Adenosine + Orthophosphate (R00183, EC 3.1.3.5). Catalysed by 5'/3'-nucleotidase: surE.
4) Adenosine => Inosine. Adenosine + H2O <=> Inosine + Ammonia (R01560, EC 3.5.4.4). Catalysed by purine-nucleoside/S-methyl-5'-thioadenosine phosphorylase / adenosine deaminase: pgeF (G3M70_07930).
5) Inosine <=> Hypoxanthine. Inosine + Orthophosphate <=> Hypoxanthine + alpha-D-Ribose 1-phosphate (R01863, EC 2.4.2.1). Catalysed by purine-nucleoside/S-methyl-5'-thioadenosine phosphorylase / adenosine deaminase: pgeF.
6) Hypoxanthine => Xanthine. Reaction R01768 or R01769.
7) Xanthine => Urate. Reaction R02103 or R02107.

## Guanine ribonucleotide degradation, GMP => Urate (module M00959, partly present)
1) GMP => Guanosine. GMP + H2O <=> Guanosine + Orthophosphate (R01227, EC 3.1.3.5). Catalysed by 5'/3'-nucleotidase: surE.
2) Guanosine <=> Guanine. Guanosine + Orthophosphate <=> Guanine + alpha-D-Ribose 1-phosphate (R02147, EC 2.4.2.1). Catalysed by purine-nucleoside/S-methyl-5'-thioadenosine phosphorylase / adenosine deaminase: pgeF.
3) Guanine => Xanthine. Reaction R01676.
4) Xanthine => Urate. Reaction R02103 or R02107.

## Further reactions
* D-Ribose 5-phosphate => 5-Phospho-alpha-D-ribose 1-diphosphate. ATP + D-Ribose 5-phosphate <=> AMP + 5-Phospho-alpha-D-ribose 1-diphosphate (R01049, EC 2.7.6.1). Catalysed by ribose-phosphate pyrophosphokinase: G3M70_05520.
* 1-(5'-Phosphoribosyl)-5-amino-4-imidazolecarboxamide <=> 5-Amino-4-imidazolecarboxyamide. 1-(5'-Phosphoribosyl)-5-amino-4-imidazolecarboxamide + Diphosphate <=> 5-Amino-4-imidazolecarboxyamide + 5-Phospho-alpha-D-ribose 1-diphosphate (R04378, EC 2.4.2.7). Catalysed by adenine phosphoribosyltransferase: G3M70_04635.
* dAMP <=> dADP. ATP + dAMP <=> ADP + dADP (R01547, EC 2.7.4.3). Catalysed by adenylate kinase: G3M70_07690.
* dAMP <=> Deoxyadenosine. dAMP + H2O <=> Deoxyadenosine + Orthophosphate (R02088, EC 3.1.3.5). Catalysed by 5'/3'-nucleotidase: surE.
* AMP <=> Adenine. AMP + Diphosphate <=> Adenine + 5-Phospho-alpha-D-ribose 1-diphosphate (R00190, EC 2.4.2.7). Catalysed by adenine phosphoribosyltransferase: G3M70_04635.
* Adenosine <=> Adenine. Adenosine + Orthophosphate <=> Adenine + alpha-D-Ribose 1-phosphate (R01561, EC 2.4.2.1). Catalysed by purine-nucleoside/S-methyl-5'-thioadenosine phosphorylase / adenosine deaminase: pgeF.
* Xanthosine 5'-phosphate => Xanthosine. Xanthosine 5'-phosphate + H2O <=> Xanthosine + Orthophosphate (R02719, EC 3.1.3.5). Catalysed by 5'/3'-nucleotidase: surE.
* Carbamoyl phosphate => HCO3- + Ammonia. ATP + Ammonia + HCO3- <=> ADP + Carbamoyl phosphate + H2O (R00150, EC 2.7.2.2). Catalysed by carbamate kinase: G3M70_06780.
* ADP => P1,P4-Bis(5'-adenosyl)tetraphosphate. ADP + ATP <=> Orthophosphate + P1,P4-Bis(5'-adenosyl)tetraphosphate (R00126, EC 2.7.7.53). Catalysed by ATP adenylyltransferase: G3M70_13115.
* ATP => AMP. ATP + H2O <=> AMP + Diphosphate (R00087, EC 3.6.1.9). Catalysed by nucleoside triphosphate diphosphatase: mazG (G3M70_12445).
* ATP => 3',5'-Cyclic AMP. ATP <=> 3',5'-Cyclic AMP + Diphosphate (R00089, EC 4.6.1.1). Catalysed by adenylate cyclase: G3M70_02940, G3M70_10745, G3M70_11470, G3M70_14320; adenylate cyclase, class 1: G3M70_15310.
* dGTP => dGMP. dGTP + H2O <=> dGMP + Diphosphate (R01855, EC 3.6.1.-). Catalysed by XTP/dITP diphosphohydrolase: rdgB (G3M70_15835).
* dGMP <=> Deoxyguanosine. dGMP + H2O <=> Deoxyguanosine + Orthophosphate (R01968, EC 3.1.3.5). Catalysed by 5'/3'-nucleotidase: surE.
* dGMP <=> dGDP. ATP + dGMP <=> ADP + dGDP (R02090, EC 2.7.4.8). Catalysed by guanylate kinase: gmk.
* N6-Succino-2-amino-2'-deoxyadenylate => dZMP. N6-Succino-2-amino-2'-deoxyadenylate <=> dZMP + Fumarate (R12851, EC 4.3.2.2). Catalysed by adenylosuccinate lyase: G3M70_07815.
* dZMP => dZDP. dZMP + ATP <=> dZDP + ADP (R12852, EC 2.7.4.8). Catalysed by guanylate kinase: gmk.
* dZDP => dZTP. dZDP + ATP <=> dZTP + ADP (R12853, EC 2.7.4.6). Catalysed by nucleoside-diphosphate kinase: ndk.
* dGTP => Deoxyguanosine. dGTP + H2O <=> Deoxyguanosine + Triphosphate (R01856, EC 3.1.5.1). Catalysed by dGTPase: G3M70_09580.
* GTP => GMP. GTP + H2O <=> GMP + Diphosphate (R00426, EC 3.6.1.9). Catalysed by nucleoside triphosphate diphosphatase: mazG.
* GTP => Guanosine 3'-diphosphate 5'-triphosphate. ATP + GTP <=> AMP + Guanosine 3'-diphosphate 5'-triphosphate (R00429, EC 2.7.6.5). Catalysed by GTP diphosphokinase / guanosine-3',5'-bis(diphosphate) 3'-diphosphatase: G3M70_00220.
* Guanosine 3'-diphosphate 5'-triphosphate <=> Guanosine 3',5'-bis(diphosphate). Guanosine 3'-diphosphate 5'-triphosphate + H2O <=> Guanosine 3',5'-bis(diphosphate) + Orthophosphate (R03409, EC 3.6.1.11, 3.6.1.40). Catalysed by exopolyphosphatase / guanosine-5'-triphosphate,3'-diphosphate pyrophosphatase: G3M70_02380.
* Guanosine 3',5'-bis(diphosphate) <=> GDP. Guanosine 3',5'-bis(diphosphate) + H2O <=> GDP + Diphosphate (R00336, EC 3.1.7.2). Catalysed by GTP diphosphokinase / guanosine-3',5'-bis(diphosphate) 3'-diphosphatase: G3M70_00220.
* GTP => 3',5'-Cyclic GMP. GTP <=> 3',5'-Cyclic GMP + Diphosphate (R00434, EC 4.6.1.1). Catalysed by adenylate cyclase: G3M70_02940, G3M70_10745, G3M70_11470, G3M70_14320; adenylate cyclase, class 1: G3M70_15310.
* IDP <=> ITP. ATP + IDP <=> ADP + ITP (R00722, EC 2.7.4.6). Catalysed by nucleoside-diphosphate kinase: ndk.
* ITP => IMP. ITP + H2O <=> IMP + Diphosphate (R00720, EC 3.6.1.66). Catalysed by XTP/dITP diphosphohydrolase: rdgB; nucleoside triphosphate diphosphatase: mazG.
* alpha-D-Ribose 1-phosphate <=> D-Ribose 5-phosphate (R01057, EC 5.4.2.2). Catalysed by phosphomannomutase / phosphoglucomutase: G3M70_08720, G3M70_11565.
* XTP => Xanthosine 5'-phosphate. XTP + H2O <=> Xanthosine 5'-phosphate + Diphosphate (R02720, EC 3.6.1.66). Catalysed by XTP/dITP diphosphohydrolase: rdgB.
* dIDP <=> dITP. ATP + dIDP <=> ADP + dITP (R03530, EC 2.7.4.6). Catalysed by nucleoside-diphosphate kinase: ndk.
* dITP => 2'-Deoxyinosine 5'-phosphate. dITP + H2O <=> 2'-Deoxyinosine 5'-phosphate + Diphosphate (R03531, EC 3.6.1.66). Catalysed by XTP/dITP diphosphohydrolase: rdgB.
* 3'-AMP => Adenosine. 3'-AMP + H2O <=> Adenosine + Orthophosphate (R01562, EC 3.1.3.6). Catalysed by 5'/3'-nucleotidase: surE.
* Guanosine 3'-phosphate => Guanosine. Guanosine 3'-phosphate + H2O <=> Guanosine + Orthophosphate (R02148, EC 3.1.3.6). Catalysed by 5'/3'-nucleotidase: surE.
* Sulfate => Adenylyl sulfate. ATP + Sulfate <=> Diphosphate + Adenylyl sulfate (R00529, EC 2.7.7.4). Catalysed by bifunctional enzyme CysN/CysC: G3M70_08745; sulfate adenylyltransferase subunit 2: G3M70_08750.
* Adenylyl sulfate => 3'-Phosphoadenylyl sulfate. ATP + Adenylyl sulfate <=> ADP + 3'-Phosphoadenylyl sulfate (R00509, EC 2.7.1.25). Catalysed by bifunctional enzyme CysN/CysC: G3M70_08745.
* Adenylyl sulfate => P1,P4-Bis(5'-adenosyl)tetraphosphate. Adenylyl sulfate + ATP <=> Sulfate + P1,P4-Bis(5'-adenosyl)tetraphosphate (R01618, EC 2.7.7.53). Catalysed by ATP adenylyltransferase: G3M70_13115.

## Modules complete in this genome
* De novo purine biosynthesis, PRPP + glutamine => IMP (M00048)
* Adenine ribonucleotide biosynthesis, IMP => ADP,ATP (M00049)
* Guanine ribonucleotide biosynthesis, IMP => GDP,GTP (M00050)
* PRPP biosynthesis, ribose-5P => PRPP (M00005)
